KLHL10: predicted functional interactions
Reactome functional interaction network. Organism: Homo sapiens.

- KLHL10 has a predicted functional interaction (classifier score) with CUL3 (0.95).